A KEGG organism pathway
Organism: Geobacter sulfurreducens PCA (Prokaryotes > Bacteria > Thermodesulfobacteriota > Geobacter)
Derived from the reference map by orthology, which does not show that the pathway is active here.

Reaction sequence 1 (genes listed for only part of it)
1) Propanoyl-CoA => (S)-Methylmalonyl-CoA. Reaction R01859. No gene is listed for this step.
2) (S)-Methylmalonyl-CoA <=> (R)-Methylmalonyl-CoA. (R)-Methylmalonyl-CoA <=> (S)-Methylmalonyl-CoA (R02765, EC 5.1.99.1). Catalysed by methylmalonyl-CoA/ethylmalonyl-CoA epimerase: mceE (GSU3303).
3) (R)-Methylmalonyl-CoA <=> Succinyl-CoA (R00833, EC 5.4.99.2). Catalysed by methylmalonyl-CoA mutase, N-terminal domain: GSU3302; methylmalonyl-CoA mutase, C-terminal domain: GSU1578.

Further reactions
  (Z)-But-2-ene-1,2,3-tricarboxylate <=> (2S,3R)-3-Hydroxybutane-1,2,3-tricarboxylate. (2S,3R)-3-Hydroxybutane-1,2,3-tricarboxylate <=> (Z)-But-2-ene-1,2,3-tricarboxylate + H2O (R04425, EC 4.2.1.99). Catalysed by aconitate hydratase 2 / 2-methylisocitrate dehydratase: acnB (GSU1660).
  Propanoyl phosphate <=> Propanoyl-CoA. Propanoyl-CoA + Orthophosphate <=> Propanoyl phosphate + CoA (R00921, EC 2.3.1.8). Catalysed by phosphate acetyltransferase: pta (GSU2706).
  Thiamin diphosphate + 2-Oxobutanoate => 2-(alpha-Hydroxypropyl)thiamine diphosphate. 2-Oxobutanoate + Thiamin diphosphate <=> 2-(alpha-Hydroxypropyl)thiamine diphosphate + CO2 (R10996, EC 1.2.4.4). Catalysed by 2-oxoisovalerate dehydrogenase E1 component: GSU3019.
  2-(alpha-Hydroxypropyl)thiamine diphosphate + Enzyme N6-(lipoyl)lysine <=> Enzyme N6-(S-propyldihydrolipoyl)lysine + Thiamin diphosphate (R10997, EC 1.2.4.4). Catalysed by 2-oxoisovalerate dehydrogenase E1 component: GSU3019.
  Enzyme N6-(dihydrolipoyl)lysine => Enzyme N6-(lipoyl)lysine. Enzyme N6-(dihydrolipoyl)lysine + NAD+ <=> Enzyme N6-(lipoyl)lysine + NADH + H+ (R07618, EC 1.8.1.4). Catalysed by dihydrolipoyl dehydrogenase: lpdA-1 (GSU2446), lpdA-2 (GSU2588).
  Propanoate <=> Propanoyl phosphate. ATP + Propanoate <=> ADP + Propanoyl phosphate (R01353, EC 2.7.2.1). Catalysed by acetate kinase: ackA (GSU2707), GSU3448.
  Propenoyl-CoA => Propanoyl-CoA. Propanoyl-CoA + NADP+ <=> Propenoyl-CoA + NADPH + H+ (R00919, EC 1.3.1.-). Catalysed by acrylyl-CoA reductase (NADPH): GSU0771.
  Acetyl-CoA => Malonyl-CoA. ATP + Acetyl-CoA + HCO3- <=> ADP + Orthophosphate + Malonyl-CoA (R00742, EC 6.4.1.2). Catalysed by acetyl-CoA carboxylase, biotin carboxylase subunit: accC (GSU2019); acetyl-CoA carboxylase carboxyl transferase subunit alpha: accA (GSU1402); acetyl-CoA carboxylase carboxyl transferase subunit beta: accD (GSU2370); acetyl-CoA carboxylase biotin carboxyl carrier protein: accB (GSU2020).
  Succinate <=> Succinyl-CoA. ATP + Succinate + CoA <=> ADP + Orthophosphate + Succinyl-CoA (R00405, EC 6.2.1.5). Catalysed by succinyl-CoA synthetase alpha subunit: sucD (GSU1059); succinyl-CoA synthetase beta subunit: sucC (GSU1058).

The pathway described above: Propanoate metabolism - Geobacter sulfurreducens PCA
KEGG pathway gsu00640
Class: Metabolism > Carbohydrate metabolism
